Organism: Kalanchoe laxiflora
Source: PlantRegMap (part 1 of 2)
Method: promoter scan with the factor's binding motif, no further support

Genes with the motif in their promoter (3198):
Kaladp0002s0044 Kaladp0091s0056 Kaladp0967s0027 Kaladp0085s0151 Kaladp0055s0319 Kaladp0073s0040 Kaladp0062s0112 Kaladp0027s0049 Kaladp0098s0078 Kaladp0024s0114 Kaladp0032s0227 Kaladp0008s0749 Kaladp0048s0896 Kaladp0095s0133 Kaladp0070s0127 Kaladp0001s0098 Kaladp0964s0019 Kaladp0076s0205 Kaladp0053s0208 Kaladp0033s0239 Kaladp0036s0108 Kaladp1076s0002 Kaladp0058s0293 Kaladp0039s0482 Kaladp0009s0033
Kaladp0071s0195 Kaladp0001s0264 Kaladp0091s0166 Kaladp0053s0406 Kaladp0037s0009 Kaladp0007s0051 Kaladp0039s0007 Kaladp0034s0163 Kaladp0048s0153 Kaladp0048s0036 Kaladp0003s0036 Kaladp0068s0147 Kaladp0081s0308 Kaladp0011s0168 Kaladp0102s0014 Kaladp0095s0604 Kaladp0056s0107 Kaladp0092s0095 Kaladp0022s0048 Kaladp0666s0032 Kaladp0055s0556 Kaladp0192s0008 Kaladp0001s0190 Kaladp0008s0048 Kaladp0028s0025
Kaladp0095s0013 Kaladp0711s0001 Kaladp0130s0002 Kaladp0045s0173 Kaladp0092s0038 Kaladp0131s0004 Kaladp0041s0036 Kaladp0055s0297 Kaladp0029s0152 Kaladp0098s0174 Kaladp0059s0265 Kaladp0055s0390 Kaladp0086s0009 Kaladp0024s0997 Kaladp0101s0014 Kaladp0060s0327 Kaladp0036s0228 Kaladp0033s0030 Kaladp0027s0089 Kaladp0045s0361 Kaladp0872s0016 Kaladp0036s0049 Kaladp0058s0107 Kaladp0029s0070 Kaladp0033s0330
Kaladp0071s0049 Kaladp0034s0185 Kaladp0068s0076 Kaladp0024s0386 Kaladp0058s0526 Kaladp0693s0005 Kaladp0076s0094 Kaladp0192s0016 Kaladp0036s0060 Kaladp0054s0057 Kaladp0093s0060 Kaladp0087s0087 Kaladp0005s0011 Kaladp1003s0001 Kaladp0033s0127 Kaladp0058s0147 Kaladp0081s0412 Kaladp0096s0065 Kaladp0101s0031 Kaladp0008s0539 Kaladp0067s0220 Kaladp0095s0385 Kaladp0058s0085 Kaladp0037s0075 Kaladp0024s0713
Kaladp0003s0129 Kaladp0096s0126 Kaladp0631s0001 Kaladp0103s0032 Kaladp0046s0105 Kaladp0039s0213 Kaladp0072s0034 Kaladp0262s0031 Kaladp0028s0070 Kaladp0047s0275 Kaladp0006s0076 Kaladp0068s0173 Kaladp1001s0006 Kaladp0051s0087 Kaladp0021s0112 Kaladp0029s0011 Kaladp0131s0018 Kaladp0037s0064 Kaladp0095s0136 Kaladp0076s0179 Kaladp0023s0039 Kaladp0003s0027 Kaladp0061s0111 Kaladp0001s0286 Kaladp1250s0004
Kaladp0033s0128 Kaladp0076s0379 Kaladp0060s0137 Kaladp0040s0525 Kaladp0018s0183 Kaladp0015s0142 Kaladp0093s0022 Kaladp0055s0560 Kaladp0048s0836 Kaladp0068s0092 Kaladp0012s0039 Kaladp0040s0109 Kaladp0089s0126 Kaladp0008s0877 Kaladp0606s0002 Kaladp0048s0602 Kaladp0059s0327 Kaladp0087s0155 Kaladp0066s0117 Kaladp0016s0297 Kaladp0040s0185 Kaladp0073s0143 Kaladp1213s0003 Kaladp0053s0232 Kaladp0089s0124
Kaladp0085s0027 Kaladp0068s0077 Kaladp0081s0009 Kaladp0071s0048 Kaladp0024s0116 Kaladp0068s0323 Kaladp0048s0412 Kaladp0836s0002 Kaladp0053s0251 Kaladp0091s0136 Kaladp0024s0178 Kaladp0068s0004 Kaladp0489s0003 Kaladp0055s0388 Kaladp0011s0604 Kaladp0550s0037 Kaladp0046s0002 Kaladp0071s0103 Kaladp0071s0232 Kaladp0170s0002 Kaladp0037s0049 Kaladp0044s0075 Kaladp0278s0035 Kaladp0001s0269 Kaladp0076s0009
Kaladp0070s0148 Kaladp0091s0096 Kaladp0008s0754 Kaladp0002s0084 Kaladp0055s0439 Kaladp0096s0024 Kaladp0011s0699 Kaladp0024s0119 Kaladp0055s0157 Kaladp1268s0001 Kaladp0607s0001 Kaladp0020s0104 Kaladp0016s0226 Kaladp0040s0483 Kaladp0068s0334 Kaladp0059s0161 Kaladp0090s0046 Kaladp0071s0194 Kaladp0442s0014 Kaladp0061s0043 Kaladp0064s0091 Kaladp0050s0135 Kaladp0016s0317 Kaladp0840s0013 Kaladp0095s0515
Kaladp0039s0372 Kaladp0037s0274 Kaladp0095s0103 Kaladp0045s0111 Kaladp0048s0525 Kaladp0093s0063 Kaladp0096s0021 Kaladp0011s1150 Kaladp0089s0102 Kaladp0843s0003 Kaladp0054s0068 Kaladp0008s0101 Kaladp0050s0169 Kaladp0011s0079 Kaladp0098s0121 Kaladp0071s0205 Kaladp0863s0006 Kaladp0071s0356 Kaladp0515s0237 Kaladp0878s0018 Kaladp0053s0509 Kaladp0053s0177 Kaladp0021s0007 Kaladp0047s0025 Kaladp0040s0429
Kaladp0070s0186 Kaladp0964s0033 Kaladp0042s0324 Kaladp0015s0037 Kaladp0058s0346 Kaladp0094s0112 Kaladp0018s0061 Kaladp0016s0141 Kaladp0008s0804 Kaladp0040s0597 Kaladp0062s0133 Kaladp0085s0019 Kaladp0053s0165 Kaladp0096s0104 Kaladp0050s0197 Kaladp0040s0433 Kaladp0095s0381 Kaladp0069s0090 Kaladp0036s0039 Kaladp0055s0456 Kaladp0039s0044 Kaladp0087s0165 Kaladp0033s0273 Kaladp0053s0522 Kaladp0094s0024
Kaladp0090s0049 Kaladp0039s0508 Kaladp0048s0631 Kaladp0067s0096 Kaladp0098s0188 Kaladp0024s0714 Kaladp0008s0411 Kaladp0085s0083 Kaladp0065s0047 Kaladp0029s0099 Kaladp0033s0066 Kaladp0039s0217 Kaladp0050s0346 Kaladp0033s0304 Kaladp0034s0066 Kaladp1113s0001 Kaladp0079s0193 Kaladp0050s0196 Kaladp0095s0669 Kaladp0046s0014 Kaladp0058s0180 Kaladp0073s0130 Kaladp0110s0006 Kaladp0071s0064 Kaladp0058s0411
Kaladp0076s0377 Kaladp0055s0051 Kaladp0016s0323 Kaladp0010s0149 Kaladp0095s0400 Kaladp0011s0700 Kaladp0059s0357 Kaladp0015s0044 Kaladp0044s0011 Kaladp0017s0007 Kaladp0086s0056 Kaladp0096s0128 Kaladp0808s0025 Kaladp0008s0751 Kaladp0076s0214 Kaladp0022s0151 Kaladp0266s0033 Kaladp0867s0036 Kaladp0011s0689 Kaladp0024s0767 Kaladp0053s0252 Kaladp0036s0306 Kaladp0058s0387 Kaladp0027s0075 Kaladp0027s0001
Kaladp0756s0006 Kaladp0053s0658 Kaladp0033s0262 Kaladp0099s0141 Kaladp0208s0009 Kaladp0060s0246 Kaladp0053s0660 Kaladp0054s0072 Kaladp0010s0074 Kaladp0048s0390 Kaladp0008s0455 Kaladp0008s0701 Kaladp0748s0003 Kaladp0964s0029 Kaladp0747s0008 Kaladp0048s0715 Kaladp0032s0421 Kaladp0325s0011 Kaladp0036s0141 Kaladp0053s0277 Kaladp0037s0375 Kaladp0095s0312 Kaladp0045s0235 Kaladp0040s0627 Kaladp0098s0057
Kaladp0095s0559 Kaladp0016s0155 Kaladp0059s0071 Kaladp0039s0665 Kaladp0036s0005 Kaladp0015s0215 Kaladp0089s0107 Kaladp0577s0032 Kaladp0031s0007 Kaladp0028s0045 Kaladp0011s0253 Kaladp0045s0113 Kaladp0053s0416 Kaladp0085s0115 Kaladp0002s0016 Kaladp0867s0051 Kaladp0024s0552 Kaladp0016s0103 Kaladp0048s0195 Kaladp0095s0282 Kaladp0016s0174 Kaladp0061s0010 Kaladp0004s0024 Kaladp0095s0775 Kaladp0092s0078
Kaladp0011s0424 Kaladp0053s0202 Kaladp0081s0259 Kaladp0047s0023 Kaladp0018s0072 Kaladp0008s0657 Kaladp0074s0076 Kaladp0073s0024 Kaladp0071s0418 Kaladp0045s0036 Kaladp0095s0801 Kaladp0101s0044 Kaladp0010s0026 Kaladp0048s0108 Kaladp0266s0012 Kaladp0094s0083 Kaladp0003s0113 Kaladp1222s0085 Kaladp0008s0440 Kaladp0081s0282 Kaladp0024s0694 Kaladp0036s0202 Kaladp0023s0050 Kaladp0047s0002 Kaladp0056s0111
Kaladp0015s0164 Kaladp0024s0352 Kaladp0024s0588 Kaladp0024s0993 Kaladp0045s0120 Kaladp0058s0622 Kaladp0032s0266 Kaladp0094s0124 Kaladp0038s0127 Kaladp0036s0130 Kaladp0057s0067 Kaladp0878s0029 Kaladp0956s0005 Kaladp0042s0047 Kaladp0045s0534 Kaladp0081s0033 Kaladp0610s0003 Kaladp0008s0407 Kaladp0092s0031 Kaladp0037s0501 Kaladp0034s0175 Kaladp0039s0702 Kaladp0040s0630 Kaladp0761s0001 Kaladp0032s0120
Kaladp0060s0221 Kaladp0081s0084 Kaladp0084s0099 Kaladp0063s0062 Kaladp0037s0018 Kaladp0037s0388 Kaladp0042s0002 Kaladp0011s0317 Kaladp0030s0040 Kaladp0008s0359 Kaladp0045s0402 Kaladp0059s0249 Kaladp0472s0002 Kaladp0039s0762 Kaladp0038s0037 Kaladp1222s0053 Kaladp0095s0389 Kaladp0058s0618 Kaladp0020s0105 Kaladp0068s0043 Kaladp0075s0042 Kaladp0040s0534 Kaladp0045s0121 Kaladp0064s0149 Kaladp0011s0386
Kaladp1222s0038 Kaladp0607s0050 Kaladp0074s0047 Kaladp0102s0150 Kaladp0008s0497 Kaladp0058s0561 Kaladp0278s0039 Kaladp0031s0114 Kaladp0096s0081 Kaladp0039s0047 Kaladp0060s0258 Kaladp0053s0425 Kaladp0472s0019 Kaladp0011s1367 Kaladp0587s0003 Kaladp0059s0058 Kaladp0092s0234 Kaladp0964s0010 Kaladp0042s0039 Kaladp0024s0655 Kaladp0045s0129 Kaladp0009s0039 Kaladp0048s0328 Kaladp0011s1052 Kaladp0042s0199
Kaladp0053s0462 Kaladp0081s0039 Kaladp0015s0089 Kaladp0418s0023 Kaladp0068s0208 Kaladp0098s0221 Kaladp0472s0010 Kaladp0058s0187 Kaladp0062s0191 Kaladp0092s0106 Kaladp0515s0174 Kaladp0038s0107 Kaladp0055s0499 Kaladp0089s0114 Kaladp0016s0352 Kaladp0498s0003 Kaladp0047s0096 Kaladp0001s0081 Kaladp0011s1115 Kaladp0001s0263 Kaladp0085s0023 Kaladp0011s1161 Kaladp0606s0013 Kaladp0089s0125 Kaladp0011s1234
Kaladp0878s0038 Kaladp0076s0341 Kaladp1016s0008 Kaladp0048s0696 Kaladp0098s0171 Kaladp1192s0001 Kaladp0060s0352 Kaladp0068s0339 Kaladp0018s0087 Kaladp0096s0141 Kaladp0095s0058 Kaladp0047s0083 Kaladp0056s0056 Kaladp0878s0039 Kaladp0068s0244 Kaladp0809s0090 Kaladp0076s0182 Kaladp0606s0005 Kaladp0049s0055 Kaladp0022s0105 Kaladp0012s0022 Kaladp0082s0120 Kaladp0087s0042 Kaladp0073s0112 Kaladp0011s0467
Kaladp0011s1309 Kaladp0095s0689 Kaladp0083s0057 Kaladp0047s0271 Kaladp0168s0007 Kaladp0048s0460 Kaladp0042s0257 Kaladp0442s0035 Kaladp0076s0046 Kaladp0048s0650 Kaladp0926s0016 Kaladp0023s0088 Kaladp0095s0466 Kaladp0048s0607 Kaladp0102s0116 Kaladp0050s0264 Kaladp0037s0149 Kaladp0055s0132 Kaladp0012s0117 Kaladp0060s0400 Kaladp0069s0107 Kaladp0045s0089 Kaladp0055s0103 Kaladp0071s0417 Kaladp0067s0184
Kaladp0045s0475 Kaladp0058s0602 Kaladp0840s0002 Kaladp0064s0139 Kaladp0550s0025 Kaladp0095s0102 Kaladp0058s0089 Kaladp0930s0002 Kaladp0088s0075 Kaladp0051s0005 Kaladp0040s0018 Kaladp0008s0769 Kaladp0076s0068 Kaladp0094s0003 Kaladp0824s0029 Kaladp0096s0084 Kaladp0871s0001 Kaladp0039s0081 Kaladp0577s0012 Kaladp0026s0139 Kaladp0028s0097 Kaladp0935s0001 Kaladp0009s0032 Kaladp0048s0113 Kaladp0577s0013
Kaladp0096s0105 Kaladp0515s0048 Kaladp0095s0358 Kaladp0058s0605 Kaladp0055s0133 Kaladp0024s0066 Kaladp0049s0038 Kaladp0042s0107 Kaladp0442s0012 Kaladp0055s0482 Kaladp0032s0329 Kaladp0040s0084 Kaladp0824s0031 Kaladp0101s0079 Kaladp0055s0125 Kaladp0011s0330 Kaladp1324s0016 Kaladp0011s0371 Kaladp0091s0181 Kaladp0055s0110 Kaladp0038s0075 Kaladp0053s0353 Kaladp0058s0626 Kaladp0095s0031 Kaladp0515s0058
Kaladp0040s0518 Kaladp0071s0295 Kaladp0006s0009 Kaladp0012s0025 Kaladp0622s0010 Kaladp0735s0004 Kaladp0095s0445 Kaladp0090s0032 Kaladp0069s0085 Kaladp0066s0053 Kaladp0069s0077 Kaladp0008s0071 Kaladp0001s0100 Kaladp0031s0036 Kaladp0024s0218 Kaladp0073s0017 Kaladp0039s0371 Kaladp0015s0172 Kaladp0395s0006 Kaladp0020s0115 Kaladp0053s0307 Kaladp0068s0053 Kaladp0019s0064 Kaladp0011s0319 Kaladp0080s0062
Kaladp0038s0051 Kaladp0081s0401 Kaladp0008s0673 Kaladp0091s0094 Kaladp0024s0758 Kaladp0056s0066 Kaladp0623s0001 Kaladp0036s0112 Kaladp0093s0142 Kaladp0045s0008 Kaladp0081s0103 Kaladp0100s0052 Kaladp0024s0586 Kaladp1207s0005 Kaladp0024s0504 Kaladp0092s0065 Kaladp0048s0752 Kaladp0022s0018 Kaladp1192s0004 Kaladp0002s0045 Kaladp0030s0074 Kaladp0020s0201 Kaladp0070s0185 Kaladp0040s0740 Kaladp0095s0533
Kaladp0058s0337 Kaladp0053s0167 Kaladp0071s0269 Kaladp0022s0155 Kaladp0008s0890 Kaladp0891s0013 Kaladp0053s0076 Kaladp0050s0315 Kaladp0008s0882 Kaladp0911s0005 Kaladp0093s0006 Kaladp0070s0172 Kaladp0630s0044 Kaladp0031s0164 Kaladp0011s0638 Kaladp0098s0111 Kaladp0055s0400 Kaladp1141s0002 Kaladp0024s0984 Kaladp0088s0038 Kaladp0022s0232 Kaladp0037s0014 Kaladp0058s0548 Kaladp0032s0272 Kaladp0008s0033
Kaladp0630s0060 Kaladp0095s0017 Kaladp0037s0037 Kaladp0060s0079 Kaladp0042s0013 Kaladp0058s0475 Kaladp0088s0053 Kaladp0064s0083 Kaladp0026s0008 Kaladp0032s0152 Kaladp0060s0178 Kaladp0076s0045 Kaladp0076s0144 Kaladp0047s0064 Kaladp0058s0405 Kaladp0030s0043 Kaladp0099s0143 Kaladp0046s0264 Kaladp0046s0116 Kaladp0052s0024 Kaladp0034s0131 Kaladp0095s0320 Kaladp0011s0068 Kaladp0024s0752 Kaladp0096s0051
Kaladp0048s0626 Kaladp0472s0003 Kaladp0018s0280 Kaladp0062s0060 Kaladp0060s0291 Kaladp0058s0458 Kaladp0607s0044 Kaladp0036s0147 Kaladp0084s0037 Kaladp0011s0004 Kaladp0011s0165 Kaladp0082s0037 Kaladp0067s0154 Kaladp0071s0381 Kaladp0098s0017 Kaladp0040s0434 Kaladp0010s0186 Kaladp0029s0143 Kaladp0072s0026 Kaladp0091s0019 Kaladp0096s0013 Kaladp0090s0045 Kaladp0023s0066 Kaladp0068s0002 Kaladp0020s0183
Kaladp0079s0044 Kaladp0066s0033 Kaladp0002s0024 Kaladp0101s0106 Kaladp0082s0103 Kaladp0081s0182 Kaladp0018s0108 Kaladp0172s0034 Kaladp0071s0372 Kaladp0054s0002 Kaladp0095s0305 Kaladp0011s0933 Kaladp0018s0048 Kaladp0630s0080 Kaladp0045s0479 Kaladp0018s0158 Kaladp1076s0001 Kaladp0058s0328 Kaladp0082s0151 Kaladp0050s0302 Kaladp1222s0068 Kaladp0081s0395 Kaladp0033s0334 Kaladp0055s0079 Kaladp0082s0080
Kaladp0630s0025 Kaladp0042s0045 Kaladp0037s0473 Kaladp0566s0004 Kaladp0038s0079 Kaladp0022s0161 Kaladp0022s0119 Kaladp0029s0104 Kaladp0086s0057 Kaladp0011s0693 Kaladp0640s0004 Kaladp0008s0675 Kaladp0008s0112 Kaladp0095s0562 Kaladp0095s0066 Kaladp0011s1348 Kaladp0442s0036 Kaladp0674s0069 Kaladp0040s0382 Kaladp0037s0046 Kaladp0035s0018 Kaladp0005s0048 Kaladp0016s0006 Kaladp0053s0582 Kaladp0011s1065
Kaladp0039s0401 Kaladp0538s0003 Kaladp0050s0262 Kaladp0082s0191 Kaladp0047s0065 Kaladp0093s0113 Kaladp0045s0264 Kaladp0043s0275 Kaladp0029s0042 Kaladp0057s0099 Kaladp0039s0318 Kaladp0011s0003 Kaladp0081s0283 Kaladp0067s0106 Kaladp0019s0016 Kaladp0011s0962 Kaladp0046s0309 Kaladp0029s0067 Kaladp0080s0028 Kaladp0098s0049 Kaladp0093s0007 Kaladp0024s0909 Kaladp0093s0080 Kaladp0007s0086 Kaladp0039s0642
Kaladp0756s0007 Kaladp0069s0010 Kaladp0024s0181 Kaladp0055s0324 Kaladp0101s0056 Kaladp0031s0050 Kaladp0010s0171 Kaladp0001s0175 Kaladp0043s0068 Kaladp0057s0066 Kaladp0019s0138 Kaladp0082s0017 Kaladp0016s0157 Kaladp0045s0040 Kaladp0076s0311 Kaladp0015s0122 Kaladp0011s0374 Kaladp0024s0197 Kaladp0095s0180 Kaladp0016s0335 Kaladp0045s0198 Kaladp0040s0327 Kaladp0021s0059 Kaladp0042s0025 Kaladp0076s0007
Kaladp0100s0012 Kaladp0011s0716 Kaladp0053s0248 Kaladp0101s0279 Kaladp0008s0077 Kaladp0808s0022 Kaladp0045s0114 Kaladp1319s0015 Kaladp0423s0003 Kaladp0071s0253 Kaladp0185s0002 Kaladp0011s0189 Kaladp0066s0112 Kaladp0012s0069 Kaladp0095s0762 Kaladp0042s0185 Kaladp0093s0041 Kaladp0071s0383 Kaladp0008s0331 Kaladp0020s0174 Kaladp0096s0061 Kaladp0674s0134 Kaladp0068s0321 Kaladp0101s0076 Kaladp0011s0089
Kaladp0055s0178 Kaladp0040s0284 Kaladp0047s0071 Kaladp0332s0004 Kaladp0029s0149 Kaladp0011s1246 Kaladp0076s0141 Kaladp0025s0046 Kaladp0040s0275 Kaladp0472s0037 Kaladp0033s0281 Kaladp0039s0050 Kaladp0080s0163 Kaladp0053s0186 Kaladp1073s0002 Kaladp0013s0019 Kaladp0062s0190 Kaladp0055s0519 Kaladp0040s0651 Kaladp0025s0031 Kaladp0039s0280 Kaladp0040s0222 Kaladp0011s0406 Kaladp0131s0037 Kaladp0038s0063
Kaladp0044s0030 Kaladp0102s0071 Kaladp0084s0036 Kaladp0101s0204 Kaladp0066s0078 Kaladp0033s0069 Kaladp0095s0140 Kaladp0011s1114 Kaladp0972s0018 Kaladp0100s0059 Kaladp0015s0154 Kaladp0091s0168 Kaladp0019s0104 Kaladp0042s0096 Kaladp0068s0057 Kaladp0063s0064 Kaladp0037s0060 Kaladp0208s0002 Kaladp0054s0004 Kaladp0809s0113 Kaladp0098s0020 Kaladp0068s0337 Kaladp0094s0131 Kaladp0048s0263 Kaladp0067s0092
Kaladp0058s0119 Kaladp0011s0637 Kaladp0019s0042 Kaladp0024s0238 Kaladp1129s0032 Kaladp0055s0247 Kaladp0091s0098 Kaladp0011s1361 Kaladp0024s0841 Kaladp0168s0015 Kaladp0040s0714 Kaladp0032s0031 Kaladp0018s0118 Kaladp0091s0104 Kaladp0071s0310 Kaladp0011s0725 Kaladp0024s0506 Kaladp1218s0003 Kaladp1219s0002 Kaladp0024s0829 Kaladp1129s0010 Kaladp0011s1053 Kaladp0001s0165 Kaladp0058s0332 Kaladp0083s0007
Kaladp0067s0166 Kaladp0001s0184 Kaladp0101s0170 Kaladp0047s0161 Kaladp0008s0199 Kaladp0058s0044 Kaladp0053s0402 Kaladp0040s0057 Kaladp0671s0001 Kaladp1212s0001 Kaladp0008s0690 Kaladp0019s0081 Kaladp0084s0075 Kaladp0043s0143 Kaladp0045s0385 Kaladp1307s0001 Kaladp0059s0299 Kaladp0099s0098 Kaladp0055s0469 Kaladp0004s0012 Kaladp0068s0146 Kaladp0032s0116 Kaladp0011s0892 Kaladp0278s0025 Kaladp0032s0236
Kaladp0033s0029 Kaladp0053s0445 Kaladp0090s0043 Kaladp0068s0185 Kaladp0040s0509 Kaladp0037s0015 Kaladp0040s0559 Kaladp0005s0047 Kaladp0057s0128 Kaladp1192s0007 Kaladp0437s0003 Kaladp0032s0148 Kaladp0009s0075 Kaladp0863s0036 Kaladp0011s1092 Kaladp0039s0469 Kaladp0071s0224 Kaladp0003s0025 Kaladp0047s0142 Kaladp0057s0104 Kaladp0008s0553 Kaladp0081s0385 Kaladp0028s0077 Kaladp0037s0076 Kaladp0029s0159
Kaladp0099s0020 Kaladp0048s0755 Kaladp0010s0158 Kaladp0008s0035 Kaladp0096s0155 Kaladp0060s0365 Kaladp0058s0297 Kaladp0008s0133 Kaladp0100s0121 Kaladp0058s0305 Kaladp0062s0111 Kaladp0085s0145 Kaladp0042s0064 Kaladp0016s0052 Kaladp0031s0028 Kaladp0076s0207 Kaladp0039s0037 Kaladp0550s0044 Kaladp0006s0098 Kaladp0035s0009 Kaladp0073s0035 Kaladp0003s0120 Kaladp0071s0320 Kaladp0016s0394 Kaladp0016s0345
Kaladp0048s0183 Kaladp0018s0114 Kaladp0013s0021 Kaladp0080s0139 Kaladp0099s0137 Kaladp0840s0039 Kaladp0064s0032 Kaladp0034s0075 Kaladp0098s0160 Kaladp0053s0484 Kaladp0056s0077 Kaladp0012s0050 Kaladp0060s0232 Kaladp0009s0080 Kaladp0067s0018 Kaladp0024s0759 Kaladp0055s0370 Kaladp0605s0002 Kaladp0032s0080 Kaladp0095s0164 Kaladp0029s0127 Kaladp0039s0721 Kaladp0045s0504 Kaladp0069s0100 Kaladp0577s0027
Kaladp0082s0055 Kaladp1013s0001 Kaladp0010s0110 Kaladp0046s0095 Kaladp0010s0061 Kaladp1304s0012 Kaladp0490s0014 Kaladp0056s0060 Kaladp0042s0284 Kaladp0019s0027 Kaladp0496s0005 Kaladp0039s0769 Kaladp0033s0119 Kaladp0046s0269 Kaladp0024s0617 Kaladp0024s0319 Kaladp0029s0126 Kaladp0042s0333 Kaladp0022s0066 Kaladp0515s0086 Kaladp0068s0087 Kaladp0067s0258 Kaladp0058s0043 Kaladp0055s0245 Kaladp0071s0044
Kaladp0060s0398 Kaladp0075s0016 Kaladp0095s0303 Kaladp0001s0256 Kaladp0042s0123 Kaladp0878s0040 Kaladp0089s0060 Kaladp0060s0457 Kaladp0018s0083 Kaladp0058s0289 Kaladp0098s0054 Kaladp0277s0001 Kaladp0042s0056 Kaladp0278s0008 Kaladp0930s0005 Kaladp0024s0707 Kaladp1148s0001 Kaladp0809s0084 Kaladp0040s0134 Kaladp0902s0010 Kaladp0001s0010 Kaladp0977s0010 Kaladp0055s0403 Kaladp0046s0092 Kaladp0102s0108
Kaladp0047s0204 Kaladp0095s0173 Kaladp0039s0406 Kaladp0010s0109 Kaladp0921s0002 Kaladp0085s0131 Kaladp0055s0138 Kaladp0039s0132 Kaladp0048s0497 Kaladp0076s0138 Kaladp0255s0005 Kaladp0095s0314 Kaladp0080s0165 Kaladp0515s0122 Kaladp0058s0017 Kaladp0012s0006 Kaladp0020s0204 Kaladp0515s0017 Kaladp0045s0199 Kaladp0044s0106 Kaladp0018s0309 Kaladp0047s0045 Kaladp0054s0008 Kaladp0038s0121 Kaladp0964s0009
Kaladp0020s0202 Kaladp0011s0837 Kaladp0055s0339 Kaladp0070s0091 Kaladp0047s0009 Kaladp0050s0235 Kaladp0058s0542 Kaladp0002s0113 Kaladp0055s0373 Kaladp0048s0569 Kaladp0043s0147 Kaladp0043s0162 Kaladp0046s0132 Kaladp0021s0102 Kaladp0038s0117 Kaladp0011s0862 Kaladp0515s0192 Kaladp0878s0051 Kaladp1314s0019 Kaladp0069s0065 Kaladp0045s0229 Kaladp1155s0001 Kaladp0060s0035 Kaladp0045s0395 Kaladp0060s0366
Kaladp0040s0167 Kaladp0011s0486 Kaladp0001s0133 Kaladp0277s0002 Kaladp0076s0123 Kaladp0073s0049 Kaladp0058s0616 Kaladp0037s0355 Kaladp0047s0128 Kaladp0099s0086 Kaladp0278s0004 Kaladp0095s0582 Kaladp0593s0001 Kaladp0208s0007 Kaladp0008s0430 Kaladp0012s0040 Kaladp0515s0134 Kaladp0037s0059 Kaladp0082s0114 Kaladp0040s0521 Kaladp0095s0684 Kaladp0057s0150 Kaladp0087s0022 Kaladp0070s0035 Kaladp0060s0055
Kaladp0095s0009 Kaladp0058s0366 Kaladp0046s0206 Kaladp1129s0006 Kaladp0863s0007 Kaladp0057s0023 Kaladp0095s0296 Kaladp0076s0330 Kaladp0101s0183 Kaladp0490s0006 Kaladp0070s0068 Kaladp0016s0337 Kaladp0152s0011 Kaladp0061s0158 Kaladp0015s0031 Kaladp0003s0007 Kaladp0037s0008 Kaladp0028s0057 Kaladp1222s0018 Kaladp0095s0036 Kaladp0040s0650 Kaladp0066s0055 Kaladp0561s0002 Kaladp0030s0076 Kaladp0044s0014
Kaladp0054s0067 Kaladp0016s0021 Kaladp0047s0144 Kaladp0045s0438 Kaladp0070s0110 Kaladp0084s0025 Kaladp0026s0100 Kaladp0095s0614 Kaladp0007s0068 Kaladp0030s0045 Kaladp0021s0094 Kaladp0059s0164 Kaladp0076s0321 Kaladp0010s0148 Kaladp0024s0787 Kaladp0093s0157 Kaladp0033s0298 Kaladp0038s0081 Kaladp0024s0014 Kaladp0069s0027 Kaladp0383s0002 Kaladp0010s0218 Kaladp0034s0052 Kaladp0032s0417 Kaladp0043s0190
Kaladp0088s0110 Kaladp0040s0482 Kaladp0039s0764 Kaladp0071s0124 Kaladp0037s0323 Kaladp0472s0031 Kaladp0010s0021 Kaladp0086s0041 Kaladp0055s0208 Kaladp0080s0032 Kaladp0010s0228 Kaladp0032s0144 Kaladp0809s0079 Kaladp0042s0108 Kaladp0066s0106 Kaladp0032s0199 Kaladp0095s0238 Kaladp0018s0159 Kaladp0024s0018 Kaladp0002s0069 Kaladp0099s0133 Kaladp0101s0022 Kaladp0666s0027 Kaladp0040s0071 Kaladp0772s0002
Kaladp0069s0089 Kaladp0038s0032 Kaladp0039s0415 Kaladp0048s0722 Kaladp0079s0057 Kaladp0809s0111 Kaladp0064s0122 Kaladp0100s0101 Kaladp0095s0168 Kaladp0091s0163 Kaladp0048s0661 Kaladp0029s0103 Kaladp0057s0025 Kaladp0042s0011 Kaladp0059s0340 Kaladp0058s0296 Kaladp0085s0142 Kaladp1036s0002 Kaladp0046s0115 Kaladp0039s0547 Kaladp0058s0386 Kaladp0809s0121 Kaladp0047s0157 Kaladp0101s0131 Kaladp0073s0066
Kaladp0009s0023 Kaladp0024s0903 Kaladp0043s0072 Kaladp0006s0052 Kaladp0101s0291 Kaladp0809s0027 Kaladp0070s0120 Kaladp0037s0150 Kaladp1319s0030 Kaladp0868s0033 Kaladp0092s0077 Kaladp0630s0048 Kaladp0031s0080 Kaladp0550s0065 Kaladp0081s0017 Kaladp0062s0119 Kaladp0442s0043 Kaladp0476s0014 Kaladp0674s0127 Kaladp0085s0111 Kaladp0010s0165 Kaladp0081s0112 Kaladp0039s0172 Kaladp0734s0004 Kaladp0095s0178
Kaladp0064s0126 Kaladp0011s0437 Kaladp0071s0334 Kaladp0064s0054 Kaladp0048s0320 Kaladp0022s0019 Kaladp0055s0170 Kaladp0037s0166 Kaladp0076s0055 Kaladp0095s0620 Kaladp0027s0014 Kaladp0048s0373 Kaladp0822s0002 Kaladp0032s0001 Kaladp0101s0181 Kaladp0038s0066 Kaladp0043s0163 Kaladp0008s0160 Kaladp0037s0061 Kaladp0012s0017 Kaladp0809s0104 Kaladp0018s0084 Kaladp0010s0217 Kaladp0095s0565 Kaladp1071s0006
Kaladp0070s0176 Kaladp0095s0779 Kaladp0018s0196 Kaladp0090s0036 Kaladp0051s0049 Kaladp0033s0243 Kaladp0022s0163 Kaladp0047s0276 Kaladp0061s0126 Kaladp0088s0024 Kaladp0008s0473 Kaladp0043s0150 Kaladp0055s0378 Kaladp0008s0838 Kaladp0034s0237 Kaladp0809s0099 Kaladp0037s0002 Kaladp0011s0878 Kaladp0457s0022 Kaladp0076s0348 Kaladp1222s0013 Kaladp0002s0087 Kaladp0046s0147 Kaladp0011s1038 Kaladp0011s0552
Kaladp0091s0061 Kaladp0086s0007 Kaladp0747s0001 Kaladp0040s0052 Kaladp0049s0056 Kaladp0019s0015 Kaladp0791s0008 Kaladp0016s0164 Kaladp0031s0058 Kaladp0048s0825 Kaladp0047s0051 Kaladp0095s0453 Kaladp0058s0304 Kaladp0964s0018 Kaladp0071s0040 Kaladp1251s0002 Kaladp0024s0895 Kaladp0671s0022 Kaladp0088s0061 Kaladp0040s0290 Kaladp0042s0287 Kaladp0040s0671 Kaladp0374s0002 Kaladp0007s0034 Kaladp0040s0392
Kaladp0016s0339 Kaladp0045s0145 Kaladp0674s0019 Kaladp0082s0175 Kaladp0032s0126 Kaladp0023s0016 Kaladp0032s0123 Kaladp0026s0148 Kaladp0045s0290 Kaladp0032s0279 Kaladp0053s0106 Kaladp0040s0268 Kaladp0039s0711 Kaladp0058s0623 Kaladp0026s0098 Kaladp0076s0255 Kaladp0011s0843 Kaladp0008s0905 Kaladp0021s0091 Kaladp0058s0430 Kaladp0081s0010 Kaladp0011s0202 Kaladp0095s0153 Kaladp0043s0033 Kaladp0024s0722
Kaladp0048s0699 Kaladp0375s0011 Kaladp0018s0146 Kaladp0045s0494 Kaladp0011s1034 Kaladp0515s0219 Kaladp0081s0024 Kaladp0008s0441 Kaladp0046s0138 Kaladp0060s0264 Kaladp0060s0042 Kaladp0050s0219 Kaladp0076s0254 Kaladp0081s0087 Kaladp0037s0427 Kaladp0034s0241 Kaladp0060s0460 Kaladp0011s0544 Kaladp1295s0014 Kaladp0042s0010 Kaladp0095s0228 Kaladp0037s0392 Kaladp0067s0046 Kaladp0008s0563 Kaladp0019s0060
Kaladp0011s0370 Kaladp0011s0959 Kaladp0095s0456 Kaladp0020s0118 Kaladp0016s0200 Kaladp0024s0272 Kaladp0033s0137 Kaladp0023s0059 Kaladp0051s0095 Kaladp0589s0002 Kaladp0060s0100 Kaladp0040s0685 Kaladp0867s0006 Kaladp0028s0069 Kaladp0016s0199 Kaladp0094s0029 Kaladp0095s0231 Kaladp0048s0838 Kaladp0093s0174 Kaladp0011s1036 Kaladp0010s0147 Kaladp0403s0001 Kaladp0039s0448 Kaladp1249s0001 Kaladp0043s0145
Kaladp0098s0203 Kaladp0071s0396 Kaladp0045s0501 Kaladp0018s0107 Kaladp0091s0146 Kaladp0023s0106 Kaladp0071s0317 Kaladp0045s0471 Kaladp0039s0230 Kaladp0050s0308 Kaladp0095s0176 Kaladp0426s0002 Kaladp0094s0137 Kaladp0043s0064 Kaladp0038s0139 Kaladp0080s0008 Kaladp0058s0498 Kaladp0058s0280 Kaladp0095s0382 Kaladp0067s0196 Kaladp0666s0018 Kaladp0081s0266 Kaladp0022s0108 Kaladp0008s0647 Kaladp0068s0236
Kaladp0031s0133 Kaladp0086s0047 Kaladp0423s0005 Kaladp0032s0192 Kaladp0011s1093 Kaladp0095s0135 Kaladp0050s0058 Kaladp0050s0195 Kaladp0008s0655 Kaladp0040s0030 Kaladp0746s0001 Kaladp0071s0212 Kaladp0058s0572 Kaladp0011s0941 Kaladp0020s0062 Kaladp0055s0374 Kaladp0039s0117 Kaladp0003s0014 Kaladp0071s0475 Kaladp0351s0018 Kaladp0351s0006 Kaladp0053s0185 Kaladp0070s0166 Kaladp0878s0021 Kaladp0029s0161
Kaladp0081s0061 Kaladp0713s0001 Kaladp0058s0088 Kaladp0036s0319 Kaladp0058s0400 Kaladp0024s0743 Kaladp0073s0120 Kaladp0011s0173 Kaladp0090s0077 Kaladp0053s0689 Kaladp0081s0406 Kaladp0071s0128 Kaladp0064s0098 Kaladp0032s0345 Kaladp0050s0224 Kaladp0048s0870 Kaladp0091s0054 Kaladp0044s0065 Kaladp0748s0033 Kaladp0442s0044 Kaladp0095s0170 Kaladp0543s0004 Kaladp0059s0236 Kaladp0047s0043 Kaladp0060s0355
Kaladp0016s0087 Kaladp0071s0256 Kaladp0015s0029 Kaladp0038s0094 Kaladp0101s0109 Kaladp0048s0171 Kaladp0075s0066 Kaladp1222s0034 Kaladp0753s0002 Kaladp0076s0058 Kaladp0034s0073 Kaladp0080s0018 Kaladp0058s0022 Kaladp0609s0001 Kaladp0878s0041 Kaladp0087s0116 Kaladp0091s0007 Kaladp0040s0325 Kaladp0067s0112 Kaladp0033s0126 Kaladp0079s0021 Kaladp0053s0273 Kaladp0091s0093 Kaladp0062s0199 Kaladp0091s0089
Kaladp0068s0267 Kaladp0015s0173 Kaladp0824s0022 Kaladp1221s0006 Kaladp0045s0202 Kaladp0083s0041 Kaladp0031s0135 Kaladp0070s0042 Kaladp0011s0220 Kaladp0007s0001 Kaladp0016s0350 Kaladp0008s0552 Kaladp0095s0552 Kaladp1222s0047 Kaladp0098s0105 Kaladp0337s0003 Kaladp0043s0193 Kaladp0099s0090 Kaladp0921s0016 Kaladp0017s0006 Kaladp0840s0008 Kaladp0082s0025 Kaladp0038s0056 Kaladp0018s0269 Kaladp0008s0284
Kaladp0674s0085 Kaladp0096s0063 Kaladp0747s0020 Kaladp0002s0071 Kaladp0095s0528 Kaladp0037s0510 Kaladp0037s0042 Kaladp0055s0462 Kaladp0648s0002 Kaladp0027s0066 Kaladp0046s0319 Kaladp0674s0135 Kaladp0079s0148 Kaladp0079s0183 Kaladp0027s0004 Kaladp1145s0002 Kaladp0058s0306 Kaladp0038s0148 Kaladp0071s0352 Kaladp0068s0273 Kaladp0756s0008 Kaladp0040s0076 Kaladp0011s0863 Kaladp0809s0074 Kaladp0011s1194
Kaladp0037s0465 Kaladp1246s0017 Kaladp0011s0291 Kaladp0076s0253 Kaladp0020s0114 Kaladp0172s0012 Kaladp0049s0037 Kaladp0926s0015 Kaladp0094s0132 Kaladp0033s0059 Kaladp0055s0013 Kaladp0096s0007 Kaladp0003s0135 Kaladp0972s0013 Kaladp0060s0300 Kaladp0060s0497 Kaladp0058s0552 Kaladp0050s0139 Kaladp0045s0377 Kaladp0095s0065 Kaladp0059s0023 Kaladp0131s0024 Kaladp0087s0148 Kaladp0011s0988 Kaladp0033s0315
Kaladp0041s0056 Kaladp0018s0209 Kaladp0095s0328 Kaladp0059s0312 Kaladp0019s0145 Kaladp0037s0424 Kaladp0095s0283 Kaladp0039s0085 Kaladp0060s0503 Kaladp0042s0229 Kaladp0070s0016 Kaladp0002s0046 Kaladp0039s0600 Kaladp0018s0075 Kaladp0018s0080 Kaladp0047s0063 Kaladp0101s0015 Kaladp0042s0195 Kaladp0008s0198 Kaladp0011s0660 Kaladp0038s0088 Kaladp0039s0587 Kaladp0036s0022 Kaladp0068s0070 Kaladp0779s0005

Regulon: Kaladp0045s0123 targets
